misc > misc2;secondary metabolism > isoprenoids > carotenoids
Chlamydomonas reinhardtii, MapMan bin assignment (MapMan 3, JGI v5.5)

Parent bin: misc > misc2;secondary metabolism > isoprenoids
Child terms with annotated genes: misc > misc2;secondary metabolism > isoprenoids > carotenoids > carotenoid epsilon ring hydroxylase (3)

misc > misc2;secondary metabolism > isoprenoids > carotenoids > carotenoid epsilon ring hydroxylase (3):
CHLRE_02g142266v5 CHLRE_05g234100v5 CHLRE_07g354350v5
